A KEGG organism pathway
Organism: Bacillus selenitireducens (Prokaryotes > Bacteria > Bacilli > Salisediminibacterium)
Genes are placed on KEGG's reference pathway by orthology. The organism may not use every step.

Reaction sequence 1:
1. Nitrate => Nitrite. Nitrite + Acceptor + H2O <=> Nitrate + Reduced acceptor (R00798, EC 1.7.99.-). Catalysed by nitrate reductase / nitrite oxidoreductase, alpha subunit: Bsel_1292; nitrate reductase / nitrite oxidoreductase, beta subunit: Bsel_1293; nitrate reductase gamma subunit: Bsel_1295. Alternatively: Nitrate + Hydroquinone <=> Nitrite + Quinone + H2O (R09497, EC 1.7.5.1). Catalysed by nitrate reductase / nitrite oxidoreductase, alpha subunit: Bsel_1292; nitrate reductase / nitrite oxidoreductase, beta subunit: Bsel_1293; nitrate reductase gamma subunit: Bsel_1295.
2. Nitrite => Ammonia. Ammonia + 2 H2O + 6 Ferricytochrome c <=> Nitrite + 6 Ferrocytochrome c + 6 H+ (R05712, EC 1.7.2.2). Catalysed by nitrite reductase (cytochrome c-552): Nitrite reductase (cytochrome (Bsel_1303), Nitrite reductase (cytochrome (Bsel_1305); cytochrome c nitrite reductase small subunit: Bsel_1304.

Further reactions:
  Carbamoyl phosphate => Carbamate. ATP + Carbamate <=> ADP + Carbamoyl phosphate (R01395, EC 2.7.2.2). Catalysed by carbamate kinase: Bsel_0163.
  Ammonia => L-Glutamine. ATP + L-Glutamate + Ammonia <=> ADP + Orthophosphate + L-Glutamine (R00253, EC 6.3.1.2). Catalysed by glutamine synthetase: Bsel_1831.
  L-Glutamate <=> Ammonia. L-Glutamate + NAD+ + H2O <=> 2-Oxoglutarate + Ammonia + NADH + H+ (R00243, EC 1.4.1.2, 1.4.1.3). Catalysed by glutamate dehydrogenase: Bsel_2154; glutamate dehydrogenase (NAD(P)+): Bsel_0405.
  L-Glutamate <=> Ammonia. L-Glutamate + NADP+ + H2O <=> 2-Oxoglutarate + Ammonia + NADPH + H+ (R00248, EC 1.4.1.13, 1.4.1.3, 1.4.1.4). Catalysed by glutamate dehydrogenase (NAD(P)+): Bsel_0405; glutamate dehydrogenase (NADP+): Bsel_2036, Bsel_2892; glutamate synthase (NADPH) large chain: Bsel_2723; glutamate synthase (NADPH) small chain: Bsel_1567.
  L-Glutamine => L-Glutamate. 2 L-Glutamate + NADP+ <=> L-Glutamine + 2-Oxoglutarate + NADPH + H+ (R00114, EC 1.4.1.13). Catalysed by glutamate synthase (NADPH) large chain: Bsel_2723; glutamate synthase (NADPH) small chain: Bsel_1567.
  CO2 => HCO3-. HCO3- + H+ <=> CO2 + H2O (R10092, EC 4.2.1.1). Catalysed by carbonic anhydrase: Bsel_2784; carbonic anhydrase: Bsel_1230.
  Hydroxylamine => Ammonia. Ammonia + NAD+ + H2O <=> Hydroxylamine + NADH + H+ (R00143, EC 1.7.99.1). Catalysed by hydroxylamine reductase: Bsel_2407.
  2-Nitropropane => Nitrite. Ethylnitronate + Oxygen + Reduced FMN <=> Acetaldehyde + Nitrite + FMN + H2O (R00025, EC 1.13.12.16). Catalysed by nitronate monooxygenase: Bsel_2926.
  Nitrile => Ammonia. Nitrile + 2 H2O <=> Carboxylate + Ammonia (R00540, EC 3.5.5.1). Catalysed by nitrilase: Bsel_2856.

Other genes on the map:
  Bsel_1296: major facilitator superfamily MFS_1 [K02575]
  Bsel_1297: major facilitator superfamily MFS_1 [K02575]

Name of this pathway: Nitrogen metabolism - Bacillus selenitireducens
KEGG pathway bse00910
Class: Metabolism > Energy metabolism

The biological process of the nitrogen cycle is a complex interplay among different microorganisms catalyzing different reactions, where nitrogen is found in various oxidation states ranging from +5 in nitrate to -3 in ammonia. The core nitrogen cycle involves four reduction pathways and two oxidation pathways. Nitrogen fixation is the process of reducing atmospheric molecular nitrogen to ammonia, a biologically useful reduced form incorporated into amino acids and other vital compounds. The ability of fixing atmospheric nitrogen by the nitrogenase enzyme complex is present in restricted prokaryotes (diazotrophs). The other reduction pathways are assimilatory nitrate reduction and dissimilatory nitrate reduction both for conversion to ammonia, and denitrification. Denitrification is a respiration in which nitrate or nitrite is reduced as a terminal electron acceptor under low oxygen or anoxic conditions, producing gaseous nitrogen compounds (N2, NO and N2O) to the atmosphere. The two oxidation pathways are nitrification and anaerobic ammonium oxidation (anammox). Nitrification is the oxidation of ammonia (NH3) with oxygen into nitrite followed by the oxidation of nitrite into nitrate. The first step is performed by ammonia-oxidizing microorganisms (e.g., Nitrosomonas and Nitrosococcus) and the second step by nitrite-oxidizing microorganisms (e.g., Nitrobacter). Anammox is a biochemical process of oxidizing ammonium (NH4+) into dinitrogen gas (N2) using nitrite as an electron acceptor. It occurs in the anammoxosome, a membrane bound compartment inside the cytoplasm, of anammox bacteria (e.g., Planctomycetes).

Modules complete in this genome:
  Dissimilatory nitrate reduction, nitrate => ammonia (M00530)
